Limosilactobacillus reuteri WHH1689

Carbohydrate-active enzymes of this genome, by CAZy family (locus or protein name [GenBank protein]).
Taxonomy ID: 1598
Lineage: cellular organisms; Bacteria; Bacillati; Bacillota; Bacilli; Lactobacillales; Lactobacillaceae; Limosilactobacillus
Glycoside Hydrolases (GH) in 20 proteins; GlycosylTransferases (GT) in 26 proteins; Carbohydrate-Binding Modules (CBM) in 7 proteins

GH2
  LWHH1689_0347 (LacZ) [AWD61698.1]
GH8
  LWHH1689_1822 [AWD63103.1]
GH13
  LWHH1689_0094 (fragment) [AWD61460.1]
  LWHH1689_0095 (fragment) [AWD61461.1]
  LWHH1689_1796 [AWD63077.1]
GH25
  LWHH1689_1645 (fragment) [AWD62932.1]
  LWHH1689_1184 [AWD62489.1]
  LWHH1689_1648 (fragment) [AWD62935.1]
GH31
  LWHH1689_1164 (MalZ) [AWD62472.1]
GH36
  LWHH1689_1028 (GalA) [AWD62346.1]
GH42
  LWHH1689_1261 (BgaB) [AWD62566.1]
GH65
  LWHH1689_0063 (MapA) [AWD61429.1]
GH68
  LWHH1689_1146 (SacB) (fragment) [AWD62454.1]
  LWHH1689_1147 (SacB) (fragment) [AWD62455.1]
GH73
  LWHH1689_1445 [AWD62747.1]
  LWHH1689_1666 [AWD62953.1]
  LWHH1689_2056 [AWD63337.1]
GH73+CBM50+CBM50+CBM50+CBM50
  LWHH1689_2139 [AWD63420.1]
GH73+GH73
  LWHH1689_1559 [AWD62847.1]
GH120
  LWHH1689_0278 [AWD61638.1]
GT2
  LWHH1689_1823 [AWD63104.1]
  LWHH1689_1573 [AWD62861.1]
  LWHH1689_1221 (RgpB) [AWD62526.1]
  LWHH1689_1562 [AWD62850.1]
  LWHH1689_1222 [AWD62527.1]
  LWHH1689_0380 [AWD61731.1]
  LWHH1689_1549 [AWD62837.1]
GT4
  LWHH1689_0091 (TagE) [AWD61457.1]
  LWHH1689_0092 (TagE) [AWD61458.1]
  LWHH1689_1510 (UgtP) [AWD62798.1]
  LWHH1689_1404 (TagE) (fragment) [AWD62708.1]
  LWHH1689_1509 (CpoA) [AWD62797.1]
  LWHH1689_1403 (TagE) (fragment) [AWD62707.1]
  LWHH1689_1223 [AWD62528.1]
GT8
  LWHH1689_1060 [AWD62378.1]
GT28
  LWHH1689_0744 (MurG) [AWD62063.1]
GT51
  LWHH1689_1421 [AWD62725.1]
  LWHH1689_1039 (MrcA) [AWD62357.1]
GT111
  LWHH1689_1574 [AWD62862.1]
GT113
  LWHH1689_1565 [AWD62853.1]
  LWHH1689_1564 [AWD62852.1]
  LWHH1689_1566 [AWD62854.1]
  LWHH1689_1563 [AWD62851.1]
GT119
  LWHH1689_0795 (FtsW) [AWD62114.1]
  LWHH1689_0576 (RodA) [AWD61924.1]
GT125
  LWHH1689_1571 [AWD62859.1]
CBM50
  LWHH1689_1472 [AWD62774.1]
  LWHH1689_1468 [AWD62770.1]
  LWHH1689_0504 [AWD61854.1]
  LWHH1689_1353 [AWD62657.1]
  LWHH1689_2071 [AWD63352.1]
CBM50+CBM50
  LWHH1689_0780 [AWD62099.1]